# Lipoic acid metabolism - Saprolegnia parasitica
KEGG pathway spar00785
Organism: Saprolegnia parasitica (Eukaryotes > Protists > Stramenopiles > Oomycetes)
The steps and any description are KEGG's general ones. This genome's genes are matched to them by orthology.
Class: Metabolism > Metabolism of cofactors and vitamins

Pyruvate oxidation, pyruvate => acetyl-CoA (module M00307, complete in this genome)
Step 1: Pyruvate + Thiamin diphosphate => 2-(alpha-Hydroxyethyl)thiamine diphosphate. Pyruvate + Thiamin diphosphate <=> 2-(alpha-Hydroxyethyl)thiamine diphosphate + CO2 (R00014, EC 1.2.4.1). Catalysed by pyruvate dehydrogenase E1 component subunit alpha: SPRG_11953; pyruvate dehydrogenase E1 component subunit beta: SPRG_00756.
Step 2: 2-(alpha-Hydroxyethyl)thiamine diphosphate + Enzyme N6-(lipoyl)lysine <=> [Dihydrolipoyllysine-residue acetyltransferase] S-acetyldihydrolipoyllysine + Thiamin diphosphate (R03270, EC 1.2.4.1). Catalysed by pyruvate dehydrogenase E1 component subunit alpha: SPRG_11953; pyruvate dehydrogenase E1 component subunit beta: SPRG_00756.
Step 3: [Dihydrolipoyllysine-residue acetyltransferase] S-acetyldihydrolipoyllysine => Acetyl-CoA + Enzyme N6-(dihydrolipoyl)lysine. Acetyl-CoA + Enzyme N6-(dihydrolipoyl)lysine <=> CoA + [Dihydrolipoyllysine-residue acetyltransferase] S-acetyldihydrolipoyllysine (R02569, EC 2.3.1.12). Catalysed by pyruvate dehydrogenase E2 component (dihydrolipoyllysine-residue acetyltransferase): SPRG_21178.
Alternative to steps 1-3: Pyruvate => Acetyl-CoA. Pyruvate + CoA + NAD+ <=> Acetyl-CoA + CO2 + NADH + H+ (R00209, EC 1.2.1.104). Catalysed by pyruvate dehydrogenase E1 component subunit alpha: SPRG_11953; pyruvate dehydrogenase E1 component subunit beta: SPRG_00756; dihydrolipoyl dehydrogenase: SPRG_09825; pyruvate dehydrogenase E2 component (dihydrolipoyllysine-residue acetyltransferase): SPRG_21178.
Step 4: Enzyme N6-(dihydrolipoyl)lysine <=> Enzyme N6-(lipoyl)lysine. Enzyme N6-(dihydrolipoyl)lysine + NAD+ <=> Enzyme N6-(lipoyl)lysine + NADH + H+ (R07618, EC 1.8.1.4). Catalysed by dihydrolipoyl dehydrogenase: SPRG_09825.

Glycine cleavage system (module M00621, complete in this genome)
Step 1: Glycine + Lipoylprotein <=> [Protein]-S8-aminomethyldihydrolipoyllysine + CO2 (R03425, EC 1.4.4.2). Catalysed by glycine cleavage system P protein (glycine dehydrogenase): SPRG_05077.
Step 2: [Protein]-S8-aminomethyldihydrolipoyllysine + Tetrahydrofolate <=> Dihydrolipoylprotein + 5,10-Methylenetetrahydrofolate + Ammonia (R04125, EC 2.1.2.10). Catalysed by glycine cleavage system T protein (aminomethyltransferase): SPRG_08746.
Step 3: Dihydrolipoylprotein <=> Lipoylprotein. Dihydrolipoylprotein + NAD+ <=> Lipoylprotein + NADH + H+ (R03815, EC 1.8.1.4). Catalysed by dihydrolipoyl dehydrogenase: SPRG_09825.
Step 4: From the substrate of step 2: Glycine + Tetrahydrofolate => Ammonia + 5,10-Methylenetetrahydrofolate. Glycine + Tetrahydrofolate + NAD+ <=> 5,10-Methylenetetrahydrofolate + Ammonia + CO2 + NADH + H+ (R01221, EC 1.4.1.27). Catalysed by glycine cleavage system P protein (glycine dehydrogenase): SPRG_05077; dihydrolipoyl dehydrogenase: SPRG_09825; glycine cleavage system T protein (aminomethyltransferase): SPRG_08746; glycine cleavage system H protein: SPRG_01106.

Lipoic acid biosynthesis, plants and bacteria, octanoyl-ACP => dihydrolipoyl-E2/H (module M00881, partly present)
Step 1: Octanoyl-[acp] => [Lipoyl-carrier protein E2]-N6-octanoyl-L-lysine. Reaction R12427. No gene is listed for this step.
Step 2: [Lipoyl-carrier protein E2]-N6-octanoyl-L-lysine => Enzyme N6-(dihydrolipoyl)lysine. [Lipoyl-carrier protein E2]-N6-octanoyl-L-lysine + [Fe-S] cluster scaffold protein carrying a [4Fe-4S]2+ cluster + 2 S-Adenosyl-L-methionine + 2 Reduced [2Fe-2S] ferredoxin + 8 H+ <=> Enzyme N6-(dihydrolipoyl)lysine + [Fe-S] cluster scaffold protein + 2 Hydrogen sulfide + 4 Fe2+ + 2 L-Methionine + 2 5'-Deoxyadenosine + 2 Oxidized [2Fe-2S] ferredoxin (R12423, EC 2.8.1.8). Catalysed by lipoyl synthase: SPRG_10842.
Step 3: From the substrate of step 1: Octanoyl-[acp] => [Glycine cleavage system H]-N6-octanoyl-L-lysine. Reaction R12428. No gene is listed for this step.
Step 4: [Glycine cleavage system H]-N6-octanoyl-L-lysine => Dihydrolipoylprotein. [Glycine cleavage system H]-N6-octanoyl-L-lysine + [Fe-S] cluster scaffold protein carrying a [4Fe-4S]2+ cluster + 2 S-Adenosyl-L-methionine + 2 Reduced [2Fe-2S] ferredoxin + 8 H+ <=> Dihydrolipoylprotein + [Fe-S] cluster scaffold protein + 2 Hydrogen sulfide + 4 Fe2+ + 2 L-Methionine + 2 5'-Deoxyadenosine + 2 Oxidized [2Fe-2S] ferredoxin (R12424, EC 2.8.1.8). Catalysed by lipoyl synthase: SPRG_10842.

Further reactions
Links Enzyme N6-(dihydrolipoyl)lysine + 2-Methylpropanoyl-CoA and [Dihydrolipoyllysine-residue (2-methylpropanoyl)transferase] S-(2-methylpropanoyl)dihydrolipoyllysine. 2-Methylpropanoyl-CoA + Enzyme N6-(dihydrolipoyl)lysine <=> CoA + [Dihydrolipoyllysine-residue (2-methylpropanoyl)transferase] S-(2-methylpropanoyl)dihydrolipoyllysine (R02662, EC 2.3.1.168). Catalysed by 2-oxoisovalerate dehydrogenase E2 component (dihydrolipoyl transacylase): SPRG_04185.
Links Enzyme N6-(dihydrolipoyl)lysine + (S)-2-Methylbutanoyl-CoA and [Dihydrolipoyllysine-residue (2-methylpropanoyl)transferase] S-(2-methylbutanoyl)dihydrolipoyllysine. (S)-2-Methylbutanoyl-CoA + Enzyme N6-(dihydrolipoyl)lysine <=> CoA + [Dihydrolipoyllysine-residue (2-methylpropanoyl)transferase] S-(2-methylbutanoyl)dihydrolipoyllysine (R03174, EC 2.3.1.168). Catalysed by 2-oxoisovalerate dehydrogenase E2 component (dihydrolipoyl transacylase): SPRG_04185.
Links Enzyme N6-(dihydrolipoyl)lysine + 3-Methylbutanoyl-CoA and [Dihydrolipoyllysine-residue (2-methylpropanoyl)transferase] S-(3-methylbutanoyl)dihydrolipoyllysine. 3-Methylbutanoyl-CoA + Enzyme N6-(dihydrolipoyl)lysine <=> CoA + [Dihydrolipoyllysine-residue (2-methylpropanoyl)transferase] S-(3-methylbutanoyl)dihydrolipoyllysine (R04097, EC 2.3.1.168). Catalysed by 2-oxoisovalerate dehydrogenase E2 component (dihydrolipoyl transacylase): SPRG_04185.
2-Oxoglutarate + Thiamin diphosphate => 3-Carboxy-1-hydroxypropyl-ThPP. 2-Oxoglutarate + Thiamin diphosphate <=> 3-Carboxy-1-hydroxypropyl-ThPP + CO2 (R00621, EC 1.2.4.2). Catalysed by 2-oxoglutarate dehydrogenase E1 component: SPRG_04149, SPRG_18396, SPRG_21360.
3-Carboxy-1-hydroxypropyl-ThPP + Enzyme N6-(lipoyl)lysine <=> [Dihydrolipoyllysine-residue succinyltransferase] S-succinyldihydrolipoyllysine + Thiamin diphosphate (R03316, EC 1.2.4.2). Catalysed by 2-oxoglutarate dehydrogenase E1 component: SPRG_04149, SPRG_18396, SPRG_21360.
Links Thiamin diphosphate + 3-Methyl-2-oxobutanoic acid and 2-Methyl-1-hydroxypropyl-ThPP. 3-Methyl-2-oxobutanoic acid + Thiamin diphosphate <=> 2-Methyl-1-hydroxypropyl-ThPP + CO2 (R07599, EC 1.2.4.4). Catalysed by 2-oxoisovalerate dehydrogenase E1 component subunit alpha: SPRG_14335; 2-oxoisovalerate dehydrogenase E1 component subunit beta: SPRG_04186.
Links 2-Methyl-1-hydroxypropyl-ThPP + Enzyme N6-(lipoyl)lysine and Thiamin diphosphate + [Dihydrolipoyllysine-residue (2-methylpropanoyl)transferase] S-(2-methylpropanoyl)dihydrolipoyllysine. 2-Methyl-1-hydroxypropyl-ThPP + Enzyme N6-(lipoyl)lysine <=> [Dihydrolipoyllysine-residue (2-methylpropanoyl)transferase] S-(2-methylpropanoyl)dihydrolipoyllysine + Thiamin diphosphate (R07600, EC 1.2.4.4). Catalysed by 2-oxoisovalerate dehydrogenase E1 component subunit alpha: SPRG_14335; 2-oxoisovalerate dehydrogenase E1 component subunit beta: SPRG_04186.
Links Thiamin diphosphate + 4-Methyl-2-oxopentanoate and 3-Methyl-1-hydroxybutyl-ThPP. 4-Methyl-2-oxopentanoate + Thiamin diphosphate <=> 3-Methyl-1-hydroxybutyl-ThPP + CO2 (R07601, EC 1.2.4.4). Catalysed by 2-oxoisovalerate dehydrogenase E1 component subunit alpha: SPRG_14335; 2-oxoisovalerate dehydrogenase E1 component subunit beta: SPRG_04186.
Links 3-Methyl-1-hydroxybutyl-ThPP + Enzyme N6-(lipoyl)lysine and Thiamin diphosphate + [Dihydrolipoyllysine-residue (2-methylpropanoyl)transferase] S-(3-methylbutanoyl)dihydrolipoyllysine. 3-Methyl-1-hydroxybutyl-ThPP + Enzyme N6-(lipoyl)lysine <=> [Dihydrolipoyllysine-residue (2-methylpropanoyl)transferase] S-(3-methylbutanoyl)dihydrolipoyllysine + Thiamin diphosphate (R07602, EC 1.2.4.4). Catalysed by 2-oxoisovalerate dehydrogenase E1 component subunit alpha: SPRG_14335; 2-oxoisovalerate dehydrogenase E1 component subunit beta: SPRG_04186.
Links Thiamin diphosphate + (S)-3-Methyl-2-oxopentanoic acid and 2-Methyl-1-hydroxybutyl-ThPP. (S)-3-Methyl-2-oxopentanoic acid + Thiamin diphosphate <=> 2-Methyl-1-hydroxybutyl-ThPP + CO2 (R07603, EC 1.2.4.4). Catalysed by 2-oxoisovalerate dehydrogenase E1 component subunit alpha: SPRG_14335; 2-oxoisovalerate dehydrogenase E1 component subunit beta: SPRG_04186.
Links 2-Methyl-1-hydroxybutyl-ThPP + Enzyme N6-(lipoyl)lysine and Thiamin diphosphate + [Dihydrolipoyllysine-residue (2-methylpropanoyl)transferase] S-(2-methylbutanoyl)dihydrolipoyllysine. 2-Methyl-1-hydroxybutyl-ThPP + Enzyme N6-(lipoyl)lysine <=> [Dihydrolipoyllysine-residue (2-methylpropanoyl)transferase] S-(2-methylbutanoyl)dihydrolipoyllysine + Thiamin diphosphate (R07604, EC 1.2.4.4). Catalysed by 2-oxoisovalerate dehydrogenase E1 component subunit alpha: SPRG_14335; 2-oxoisovalerate dehydrogenase E1 component subunit beta: SPRG_04186.
Thiamin diphosphate + 2-Oxoadipate => 4-Carboxy-1-hydroxybutyryl-ThPP. 2-Oxoadipate + Thiamin diphosphate <=> 4-Carboxy-1-hydroxybutyryl-ThPP + CO2 (R13166, EC 1.2.4.-). Catalysed by 2-oxoadipate dehydrogenase E1 component: SPRG_03427.
4-Carboxy-1-hydroxybutyryl-ThPP + Enzyme N6-(lipoyl)lysine <=> [Dihydrolipoyllysine-residue succinyltransferase] S-glutaryldihydrolipoyllysine + Thiamin diphosphate (R13167, EC 1.2.4.-). Catalysed by 2-oxoadipate dehydrogenase E1 component: SPRG_03427.
[Dihydrolipoyllysine-residue succinyltransferase] S-glutaryldihydrolipoyllysine => Enzyme N6-(dihydrolipoyl)lysine + Glutaryl-CoA. Glutaryl-CoA + Enzyme N6-(dihydrolipoyl)lysine <=> CoA + [Dihydrolipoyllysine-residue succinyltransferase] S-glutaryldihydrolipoyllysine (R02571, EC 2.3.1.61). Catalysed by 2-oxoglutarate dehydrogenase E2 component (dihydrolipoamide succinyltransferase): SPRG_03871, SPRG_04527.
[Dihydrolipoyllysine-residue succinyltransferase] S-succinyldihydrolipoyllysine => Succinyl-CoA + Enzyme N6-(dihydrolipoyl)lysine. Succinyl-CoA + Enzyme N6-(dihydrolipoyl)lysine <=> CoA + [Dihydrolipoyllysine-residue succinyltransferase] S-succinyldihydrolipoyllysine (R02570, EC 2.3.1.61). Catalysed by 2-oxoglutarate dehydrogenase E2 component (dihydrolipoamide succinyltransferase): SPRG_03871, SPRG_04527.

Modules complete in this genome
Glycine cleavage system (M00621)
Pyruvate oxidation, pyruvate => acetyl-CoA (M00307)
